Organism: Pseudodesulfovibrio alkaliphilus. Proteins placed by automatic annotation (unreviewed entries).

Sub-pathway: CMP-3-deoxy-D-manno-octulosonate from 3-deoxy-D-manno-octulosonate and CTP
Step 1 of 1: 3-deoxy-manno-octulosonate cytidylyltransferase (EC 2.7.7.38). Genes: kdsB (GKC30_01025, A0A7K1KJH8)
  3-deoxy-alpha-D-manno-oct-2-ulosonate + CTP = CMP-3-deoxy-beta-D-manno-octulosonate + diphosphate [RHEA:23448]

Pathway: CMP-3-deoxy-D-manno-octulosonate biosynthesis (nucleotide-sugar biosynthesis) in Pseudodesulfovibrio alkaliphilus.
